A KEGG organism pathway
Organism: Gloeomargaritales cyanobacterium VI4D9 (Prokaryotes > Bacteria > Cyanobacteriota > unclassified Gloeomargaritales)
Projected from a reference pathway through KEGG orthologs, so not all of it need apply to this organism.
Only part of this genome's gene assignments is listed here.

[Reactions]
Plastoquinol + Oxidized plastocyanin => Plastoquinone + Reduced plastocyanin. Plastoquinol + 2 Oxidized plastocyanin + 2 H+ <=> Plastoquinone + 2 Reduced plastocyanin + 4 H+ (R03817, EC 7.1.1.6). Catalysed by cytochrome b6-f complex iron-sulfur subunit: LQF76_08360.
Plastoquinone + H2O => Plastoquinol + Oxygen. 2 H2O + 2 Plastoquinone + 4 hn <=> Oxygen + 2 Plastoquinol (R09503, EC 1.10.3.9). Catalysed by photosystem II P680 reaction center D1 protein: psbA (LQF76_06160); photosystem II P680 reaction center D2 protein: psbD (LQF76_05070).
Reduced plastocyanin + Oxidized ferredoxin => Oxidized plastocyanin + Reduced ferredoxin. Reduced plastocyanin + Oxidized ferredoxin + hn <=> Oxidized plastocyanin + Reduced ferredoxin (R09542, EC 1.97.1.12). Catalysed by photosystem I P700 chlorophyll a apoprotein A1: psaA (LQF76_04430); photosystem I P700 chlorophyll a apoprotein A2: psaB (LQF76_04425); photosystem I iron-sulfur center: psaC (LQF76_14655).

[Other genes on the map]
atpB (LQF76_12385): F0F1 ATP synthase subunit A [K02108]
LQF76_12395: F0F1 ATP synthase subunit B' [K02109]
LQF76_12400: F0F1 ATP synthase subunit B [K02109]
atpE (LQF76_12390): ATP synthase F0 subunit C [K02110]
atpA (LQF76_12410): F0F1 ATP synthase subunit alpha [K02111; EC 7.1.2.2, 7.2.2.1]
atpD (LQF76_02335): F0F1 ATP synthase subunit beta [K02112; EC 7.1.2.2, 7.2.2.1]
atpH (LQF76_12405): ATP synthase F1 subunit delta [K02113]
atpC (LQF76_02340): ATP synthase F1 subunit epsilon [K02114]
LQF76_12415: F0F1 ATP synthase subunit gamma [K02115]
petA (LQF76_08365): apocytochrome f [K02634]
LQF76_12770: cytochrome b6 [K02635]
petD (LQF76_12765): cytochrome b6-f complex subunit IV [K02637]
petE (LQF76_08490): plastocyanin [K02638]
LQF76_02815: 2Fe-2S iron-sulfur cluster-binding protein [K02639]
LQF76_05485: 2Fe-2S iron-sulfur cluster-binding protein [K02639]
LQF76_05525: ferredoxin [K02639]
LQF76_06340: 2Fe-2S iron-sulfur cluster-binding protein [K02639]
petG (LQF76_13745): cytochrome b6-f complex subunit PetG [K02640]
LQF76_00245: hypothetical protein [K02641; EC 1.18.1.2]
LQF76_07350: photosystem I reaction center subunit II [K02692]
LQF76_02395: photosystem I reaction center subunit IV [K02693]
LQF76_12815: Photosystem I reaction center subunit III [K02694]
psaI (LQF76_12260): photosystem I reaction center subunit VIII [K02696]
LQF76_12820: Photosystem I reaction center subunit IX [K02697]
psaK (LQF76_01560): photosystem I reaction center subunit PsaK [K02698]
LQF76_12825: photosystem I reaction center subunit XI [K02699]
psaM (LQF76_09470): photosystem I reaction center subunit XII [K02700]
psbB (LQF76_07005): photosystem II chlorophyll-binding protein CP47 [K02704]
psbC (LQF76_05075): photosystem II reaction center protein CP43 [K02705]
psbE (LQF76_08620): cytochrome b559 subunit alpha [K02707]
psbF (LQF76_08625): cytochrome b559 subunit beta [K02708]
psbH (LQF76_10690): photosystem II reaction center protein PsbH [K02709]
LQF76_03635: photosystem II reaction center protein I [K02710]
LQF76_08635: photosystem II reaction center protein J [K02711]
LQF76_10425: photosystem II reaction center protein K [K02712]
LQF76_08630: photosystem II reaction center protein L [K02713]
psbM (LQF76_07655): photosystem II reaction center protein PsbM [K02714]
LQF76_09600: photosystem II manganese-stabilizing polypeptide [K02716]
psbP (LQF76_06985): photosystem II reaction center PsbP [K02717]
LQF76_04190: photosystem II protein T [K02718]
psbU (LQF76_07825): photosystem II complex extrinsic protein PsbU [K02719]
psbV (LQF76_04535): photosystem II cytochrome c-550 [K02720]
psbV2 (LQF76_04540): photosystem II cytochrome PsbV2 [K02720]
LQF76_07150: photosystem II reaction center X protein [K02722]
LQF76_06105: photosystem II protein Y [K02723]
psbZ (LQF76_14280): photosystem II reaction center protein PsbZ [K02724]
LQF76_00175: cytochrome b6-f complex subunit PetN [K03689]
psb27 (LQF76_00550): photosystem II protein Psb27 [K08902]
psb28 (LQF76_01780): photosystem II reaction center protein Psb28 [K08903]
LQF76_02430: c-type cytochrome [K08906]

The pathway described above: Photosynthesis - Gloeomargaritales cyanobacterium VI4D9
KEGG pathway gcy00195
Class: Metabolism > Energy metabolism

[Modules complete in this genome]
F-type ATPase, prokaryotes and chloroplasts (M00157)
Photosystem II (M00161)
Photosystem I (M00163)
